DNA replication in Komagataeibacter saccharivorans

Class: Genetic information processing. Proteins placed by automatic annotation (unreviewed entries).

Member: ribonucleoside-diphosphate reductase (EC 1.17.4.1). Genes: nrdZ (CD178_02252, A0A347WDR0), nrdB (CD178_02253, A0A347WDR1)
  a 2'-deoxyribonucleoside 5'-diphosphate + [thioredoxin]-disulfide + H2O = a ribonucleoside 5'-diphosphate + [thioredoxin]-dithiol [RHEA:23252]
